# PRKCI
Organism: Homo sapiens
Modification: phosphorylation
Evidence: text mining, prediction, high-throughput screens or automatic expansion of pathway diagrams; not curated as such by hand; the effect may be indirect
Protein name: Protein kinase C iota type

Proteins and sites reported downstream:
ABI2: Thr297 [PhosphoNetworks]
AFDN: Ser1166 [PhosphoNetworks]
MDM2: Ser262 [PhosphoNetworks]
NCL: Thr105 [PhosphoNetworks]
PPP1R14C: Thr73 [REACH; PMID 35090098]
RPA2: Ser12 [PhosphoNetworks]; Ser13 [PhosphoNetworks]; Ser23 [PhosphoNetworks]
RPS6KB2: Thr11 [PhosphoNetworks]
SOX2: Thr118 [Sparser; PMID 26754874]